Organism: Zea mays CML103
Source: MaizeGDB_E2P2_CML103 E2P2 pathway table (computationally predicted pathway/genome database)

Reaction steps:
1. pseudouridine + ATP => H+ + pseudouridine 5'-phosphate + ADP (EC 2.7.1.83)
   enzyme: pseudouridine kinase, encoded by Zm00021ab352720
2. H2O + pseudouridine 5'-phosphate => D-ribofuranose 5-phosphate + uracil (EC 4.2.1.70)
   enzyme: pseudouridylate synthase, encoded by Zm00021ab254630

Genes (2): Zm00021ab352720, Zm00021ab254630

The pathway described above is: pseudouridine degradation

Identifier: PWY-6019
Pathway class: Purine Nucleotide Degradation
Evidence in the reference record: computational

Summary (from the reference record of this pathway):
A bewildering number of post-transcriptional modifications are introduced into cellular RNAs by different enzymes [PMID 12581659]. The most abundant post-transcriptional nucleobase modification in cellular RNAs is the isomerization of uridine to pseudouridine, which is carried out by the enzyme pseudouridine synthase in a reaction that does not require any cofactors. In pseudouridine uracil is bound to the to ribose through C5 rather than through N1 as is the case for uridine. The synthase severs the normal glycosidic C-N bond of uridine, flips the uracil moiety along its N3-C6 axis, and forms a glycosidic C-C bond with C5. Pseudouridine is one of few molecules that have a glycosidic C-C bond.

Pseudouridine synthases belong to four different families, which are represented in Escherichia coli by the truA, truB, rluA and rsuA. The only sequence element that is absolutely conserved among the four families of enzymes is a catalytic aspartic acid [PMID 9425056, 11720289, 10428788].

Pseudouridylation is found in organisms from all kingdoms. Mammalian rRNA contains about 100 pseudouridines per ribosome, and tRNAs contain an average of 3 - 4 pseudouridines. While many eukaryotes possess the ability to degrade pseudouridine, mammals appear to have lost this ability, and pseudouridine is excreted in their urine.

Pseudouridine has been shown to serve as a source of uracil for a strain of Escherichia coli that is deficient in pyrimidine synthesis [PMID 4882030]. It was shown that pseudouridine was first phosphorylated by a kinase to pseudouridine 5'-phosphate [PMID 4334133], followed by hydrolysis to D-ribose 5-phosphate and uracil [PMID 4912525]. The genes encoding these two enzymes have been discovered in Escherichia coli UTI89, a uropathogenic strain [PMID 18591240]. The genes were cloned, and the enzymes were purified and characterized, conforming the proposed function.

Similar genes were found in the genomes of many bacteria and almost all eukaryotes [PMID 18591240].
